Lipid metabolism > glycerolipid biosynthesis > phosphatidate > plastidial phosphatidate biosynthesis > lysophosphatidate acyltransferase (ATS2)
Lotus japonicus, MapMan bin assignment (PLAZA 5.0)

Identifier: 5.2.1.1.3
Parent bin: Lipid metabolism > glycerolipid biosynthesis > phosphatidate > plastidial phosphatidate biosynthesis

Genes assigned to this bin (1):
- Lj6g0025769
